syringetin biosynthesis

Organism: Solanum tuberosum
Source: PotatoCyc table of 20230103 (computationally predicted pathway/genome database)

Identifier: PWY-5391
Pathway class: Flavonol Biosynthesis
Linked pathways: (+)-dihydrokaempferol -> flavonol biosynthesis
Evidence in the reference record: computational

Summary (from the reference record of this pathway):
General background: The 3',5'-methylated flavonol syringetin and its precursor myricetin has been found throughout the plant kingdom (e.g. [PMID 1367884] [PMID 10856635] [PMID 14690384] [PMID 15806302] but as for many other flavonoids the glycosylated derivatives occur more frequently than their aglycons. The occurrence of laricitrin, the 3'-monomethylated derivative of myricetin and direct precursor for syringetin has been verified during metabolic profiling in plants [PMID 17002441]. That demonstrates the existence of that compound (and its glucosides) on its own, indicating that laricitrin is not merely a transient intermediate of the pathway as assumed earlier. The pharmaceutical importance for human health has been demonstrated for many flavonols (for example pinobanksin biosynthesis, kaempferol glycoside biosynthesis (Arabidopsis), rutin biosynthesis). Similar reports exist with regard to myricetin and its methylated derivatives. The therapeutic potential of these compounds are considerable, as antioxidants as well as their use as anti-inflammatory, antiartherosclerotic and antithrombotic agents that have been revealed in related animal research (reviewed by [PMID 9251891]). Moreover, myricetin was found to reduce the danger of skin cancer, indicating its usefulness as an anticarcinogen [PMID 3128399]. About the pathway: The enzymatic step(s) representing the entry towards the biosynthetic route of syringetin are catalyzed by enzymes that form the intermediate dihydromyricetin. That is the first flavonol bearing three hydroxyl groups on the flavonoid B-ring. Dihydromyricetin is the branch point flavonol that is central to both the formation of syringetin and the biosynthesis of corresponding anthocyanins such as delphinidin (see anthocyanin biosynthesis (delphinidin 3-O-glucoside)) and derivatives thereof (e.g. petunidin, hirsutin, ternatin). The enzymes catalyzing the formation of dihydromyrecetin are cytochrome P450 dependent monooxygenases that either introduce two hydroxyl groups to dihydrokaempferol (flavonoid 3',5'-hydroxylases)(e.g. [PMID 10476065]) or form that compound using the successive interconnection of flavonoid 3'-hydroxylase (e.g. [PMID 10504566]) and flavonoid 3',5'-hydroxylase (e.g. [PMID 10567704]) via dihydroquercetin. The 2-oxoglutarate dependent flavonol synthase catalyzing the formation of flavonols from dihydroflavonols (EC 1.14.11.23) have been found in several plants [PMID 16556978] [PMID 12620339] [PMID 12782296] however the specific conversion of dihyromyricetin to myricetin remains to be corroborated. The final step in the pathway, the 3'- and 5'-O-methylation forming laricitrin and syringetin, respectively is carried out by a unique O-methyltransferase (CrOMT2) that catalyzes two consecutive methylation steps on the same substrate. It was demonstrated that dihydromyricetin was also a suitable substrate for this enzyme. The methylation pattern corresponds to the glycosides and anthocyanins found in Catharanthus roseus which supports the involvement of CrOMT2 in their biosynthesis [PMID 12482447].

Reactions in order:
1. (+)-dihydrokaempferol + NADPH + dioxygen => (+)-taxifolin + NADP+ + H2O (EC 1.14.13.21; RXN-525)
   no enzyme is linked to this step in the database
2. (+)-taxifolin + dioxygen + NADPH + H+ => (+)-dihydromyricetin + NADP+ + H2O (EC 1.14.13; RXN-13718)
   no enzyme is linked to this step in the database
3. (+)-dihydromyricetin + 2-oxoglutarate + dioxygen => myricetin + succinate + CO2 + H2O (EC 1.14.20.6; RXN-8450)
   enzyme: flavonol synthase, encoded by Soltu.DM.11G010950, Soltu.DM.10G007980, Soltu.DM.08G001750, Soltu.DM.07G014780, Soltu.DM.06G026020, Soltu.DM.03G013090
4. S-adenosyl-L-methionine + myricetin => H+ + laricitrin + S-adenosyl-L-homocysteine (EC 2.1.1.267; RXN-8451)
   enzyme: myricetin 3'-O-methyltransferase, encoded by Soltu.DM.06G002210, Soltu.DM.06G033770, Soltu.DM.06G033780, Soltu.DM.06G033790, Soltu.DM.06G033800
5. S-adenosyl-L-methionine + laricitrin => syringetin + S-adenosyl-L-homocysteine + H+ (EC 2.1.1.267; RXN-8452)
   enzyme: laricitrin 5'-O-methyltransferase, encoded by Soltu.DM.06G002210, Soltu.DM.06G033770, Soltu.DM.06G033780, Soltu.DM.06G033790, Soltu.DM.06G033800

Genes (11): Soltu.DM.11G010950, Soltu.DM.10G007980, Soltu.DM.08G001750, Soltu.DM.07G014780, Soltu.DM.06G026020, Soltu.DM.03G013090, Soltu.DM.06G002210, Soltu.DM.06G033770, Soltu.DM.06G033780, Soltu.DM.06G033790, Soltu.DM.06G033800
